Organism: Sediminicola YIK13, genome GCF_001430825.1 (Bacteroidota); 17 of 23 orthologous groups of one pathway present.

- AroGA, 3-deoxy-D-arabino-heptulosonate 7-phosphate (DAHP) synthase (COG2876; EC 2.5.1.54): SB49_RS15295 (WP_062058413.1, 360 aa)
- AroB, 3-dehydroquinate synthetase (COG0337; EC 4.2.3.4): SB49_RS01985 (WP_062053360.1, 380 aa), SB49_RS04555 (WP_062054277.1, 353 aa)
- AroQ, 3-dehydroquinate dehydratase (COG0757; EC 4.2.1.10): SB49_RS01835 (WP_062053308.1, 139 aa)
- AroE, Shikimate 5-dehydrogenase (COG0169; EC 1.1.1.25): SB49_RS06725 (WP_062055043.1, 251 aa)
- AroK, Shikimate kinase (COG0703; EC 2.7.1.71): SB49_RS01500 (WP_062053195.1, 170 aa)
- AroA, 5-enolpyruvylshikimate-3-phosphate synthase (COG0128; EC 2.5.1.19): SB49_RS15320 (WP_062058424.1, 410 aa)
- AroC, Chorismate synthase (COG0082; EC 4.2.3.5): SB49_RS03665 (WP_062053952.1, 354 aa)
- PheA, Chorismate mutase (COG1605; EC 5.4.99.5): SB49_RS15295 (WP_062058413.1, 360 aa)
- PheA2, Prephenate dehydratase (COG0077; EC 4.2.1.51): SB49_RS15280 (WP_062058404.1, 276 aa)
- TyrA, Prephenate dehydrogenase (COG0287; EC 1.3.1.12): SB49_RS15290 (WP_062058410.1, 286 aa)
- TrpE, Anthranilate/para-aminobenzoate synthases component I (COG0147): SB49_RS00850 (WP_062052975.1, 465 aa), SB49_RS03360 (WP_062053837.1, 432 aa)
- PabA, Anthranilate/para-aminobenzoate synthase component II (glutamine amidotransferase) (COG0512): SB49_RS00845 (WP_062052973.1, 187 aa)
- TrpD, Anthranilate phosphoribosyltransferase glycosyltransferase domain (COG0547; EC 2.4.2.18): SB49_RS00840 (WP_062058715.1, 331 aa)
- TrpF, Phosphoribosylanthranilate isomerase (COG0135; EC 5.3.1.24): SB49_RS00830 (WP_235537797.1, 222 aa)
- TrpC, Indole-3-glycerol phosphate synthase (COG0134; EC 4.1.1.48): SB49_RS00835 (WP_062052971.1, 262 aa)
- TrpA, Tryptophan synthase alpha chain (COG0159; EC 4.2.1.20): SB49_RS00820 (WP_062052967.1, 253 aa)
- TrpB, Tryptophan synthase beta chain (COG0133; EC 4.2.1.20): SB49_RS00825 (WP_062052969.1, 394 aa)
Not found in this genome: AroG1 (COG0722), AroG2 (COG3200), AroD (COG0710), AroK2 (COG1685), AroH (COG4401), TrpB2 (COG1350)

Pathway or system: Aromatic amino acid biosynthesis.
